Organism: Naumovozyma dairenensis CBS 421. Proteins placed by automatic annotation (unreviewed entries).

Member: 3-dehydrosphinganine reductase (EC 1.1.1.102). Genes: NDAI0B04790 (NDAI_0B04790, G0W6V2)
  sphinganine + NADP(+) = 3-oxosphinganine + NADPH + H(+) [RHEA:22640]

Pathway: sphingolipid metabolism (lipid metabolism) in Naumovozyma dairenensis CBS 421.
